Pathway: Novobiocin biosynthesis - Bacillus halotolerans
KEGG pathway bht00401
Organism: Bacillus halotolerans (Prokaryotes > Bacteria > Bacilli > Bacillus)
The steps and any description are KEGG's general ones. This genome's genes are matched to them by orthology.
Only part of this genome's gene assignments is listed here.
Class: Metabolism > Biosynthesis of other secondary metabolites

Reactions:
  L-Tyrosine <=> 3-(4-Hydroxyphenyl)pyruvate. L-Tyrosine + 2-Oxoglutarate <=> 3-(4-Hydroxyphenyl)pyruvate + L-Glutamate (R00734, EC 2.6.1.1). Catalysed by aspartate aminotransferase: DIC78_20290; aspartate aminotransferase: DIC78_04850.
